A KEGG organism pathway
Organism: Candidatus Planktophila lacus (Prokaryotes > Bacteria > Actinomycetota > Planktophila)
Genes are placed on KEGG's reference pathway by orthology. The organism may not use every step.

[Reactions]
  Octadecanoyl-[acyl-carrier protein] => Oleoyl-[acyl-carrier protein]. Octadecanoyl-[acyl-carrier protein] + 2 Reduced ferredoxin + Oxygen + 2 H+ <=> Oleoyl-[acyl-carrier protein] + 2 Oxidized ferredoxin + 2 H2O (R03370, EC 1.14.19.2). Catalysed by acyl-[acyl-carrier protein] desaturase: A1s21148_04370.

The pathway described above: Biosynthesis of unsaturated fatty acids - Candidatus Planktophila lacus
KEGG pathway plan01040
Class: Metabolism > Lipid metabolism
